# Glycolysis / Gluconeogenesis - Salegentibacter mishustinae
KEGG pathway smis00010
Organism: Salegentibacter mishustinae (Prokaryotes > Bacteria > Bacteroidota > Salegentibacter)
Projected from a reference pathway through KEGG orthologs, so not all of it need apply to this organism.
Class: Metabolism > Carbohydrate metabolism

Glycolysis is the process of converting glucose into pyruvate and generating small amounts of ATP (energy) and NADH (reducing power). It is a central pathway that produces important precursor metabolites: six-carbon compounds of glucose-6P and fructose-6P and three-carbon compounds of glycerone-P, glyceraldehyde-3P, glycerate-3P, phosphoenolpyruvate, and pyruvate. Acetyl-CoA, another important precursor metabolite, is produced by oxidative decarboxylation of pyruvate. When the enzyme genes of this pathway are examined in completely sequenced genomes, the reaction steps of three-carbon compounds from glycerone-P to pyruvate form a conserved core module, which is found in almost all organisms and which sometimes contains operon structures in bacterial genomes. Gluconeogenesis is a synthesis pathway of glucose from noncarbohydrate precursors. It is essentially a reversal of glycolysis with minor variations of alternative paths.

## Glycolysis (Embden-Meyerhof pathway), glucose => pyruvate (module M00001, complete in this genome)
1) alpha-D-Glucose => alpha-D-Glucose 6-phosphate. ATP + alpha-D-Glucose <=> ADP + alpha-D-Glucose 6-phosphate (R01786, EC 2.7.1.2). Catalysed by glucokinase: glk (LDL76_07055); glucokinase: LDL76_09555.
2) alpha-D-Glucose 6-phosphate <=> D-Fructose 6-phosphate (R13199, EC 5.3.1.9). Catalysed by glucose-6-phosphate isomerase: pgi (LDL76_06205).
3) D-Fructose 6-phosphate => D-Fructose 1,6-bisphosphate. ATP + D-Fructose 6-phosphate <=> ADP + D-Fructose 1,6-bisphosphate (R00756, EC 2.7.1.11). Catalysed by 6-phosphofructokinase 1: pfkA (LDL76_14410), pfkA (LDL76_16545).
4) D-Fructose 1,6-bisphosphate <=> Glycerone phosphate + D-Glyceraldehyde 3-phosphate (R01068, EC 4.1.2.13). Catalysed by fructose-bisphosphate aldolase, class II: fbaA (LDL76_09070); fructose-bisphosphate aldolase, class I: LDL76_13050.
5) Glycerone phosphate <=> D-Glyceraldehyde 3-phosphate. D-Glyceraldehyde 3-phosphate <=> Glycerone phosphate (R01015, EC 5.3.1.1). Catalysed by triosephosphate isomerase (TIM): tpiA (LDL76_09305).
6) D-Glyceraldehyde 3-phosphate <=> 3-Phospho-D-glyceroyl phosphate. D-Glyceraldehyde 3-phosphate + Orthophosphate + NAD+ <=> 3-Phospho-D-glyceroyl phosphate + NADH + H+ (R01061, EC 1.2.1.12, 1.2.1.59). Catalysed by glyceraldehyde 3-phosphate dehydrogenase (phosphorylating): LDL76_00045, gap (LDL76_10450), gap (LDL76_16540); glyceraldehyde-3-phosphate dehydrogenase (NAD(P)+) (phosphorylating): LDL76_13055. Alternatively: D-Glyceraldehyde 3-phosphate + Orthophosphate + NADP+ <=> 3-Phospho-D-glyceroyl phosphate + NADPH + H+ (R01063, EC 1.2.1.59). Catalysed by glyceraldehyde-3-phosphate dehydrogenase (NAD(P)+) (phosphorylating): LDL76_13055.
7) 3-Phospho-D-glyceroyl phosphate <=> 3-Phospho-D-glycerate. ATP + 3-Phospho-D-glycerate <=> ADP + 3-Phospho-D-glyceroyl phosphate (R01512, EC 2.7.2.3). Catalysed by phosphoglycerate kinase: LDL76_05060.
8) 3-Phospho-D-glycerate <=> 2-Phospho-D-glycerate. 2-Phospho-D-glycerate <=> 3-Phospho-D-glycerate (R01518, EC 5.4.2.12). Catalysed by 2,3-bisphosphoglycerate-independent phosphoglycerate mutase: gpmI (LDL76_09230).
9) 2-Phospho-D-glycerate <=> Phosphoenolpyruvate. 2-Phospho-D-glycerate <=> Phosphoenolpyruvate + H2O (R00658, EC 4.2.1.11). Catalysed by enolase 1/2/3: eno (LDL76_02415).
10) Phosphoenolpyruvate => Pyruvate. ATP + Pyruvate <=> ADP + Phosphoenolpyruvate (R00200, EC 2.7.1.40). Catalysed by pyruvate kinase: pyk (LDL76_04805).

## Gluconeogenesis, oxaloacetate => fructose-6P (module M00003, complete in this genome)
1) Oxaloacetate => Phosphoenolpyruvate. ATP + Oxaloacetate <=> ADP + Phosphoenolpyruvate + CO2 (R00341, EC 4.1.1.49). Catalysed by phosphoenolpyruvate carboxykinase (ATP): pckA (LDL76_06705).
2) Phosphoenolpyruvate <=> 2-Phospho-D-glycerate. Reaction R00658 (eno), as in step 9 of module M00001.
3) 2-Phospho-D-glycerate <=> 3-Phospho-D-glycerate. Reaction R01518 (gpmI), as in step 8 of module M00001.
4) 3-Phospho-D-glycerate <=> 3-Phospho-D-glyceroyl phosphate. Reaction R01512 (LDL76_05060), as in step 7 of module M00001.
5) 3-Phospho-D-glyceroyl phosphate <=> D-Glyceraldehyde 3-phosphate. Reaction R01061 (LDL76_00045, gap, LDL76_13055), as in step 6 of module M00001. Alternatively: Reaction R01063 (LDL76_13055), as in step 6 of module M00001.
6) D-Glyceraldehyde 3-phosphate <=> Glycerone phosphate. Reaction R01015 (tpiA), as in step 5 of module M00001.
7) Glycerone phosphate + D-Glyceraldehyde 3-phosphate <=> D-Fructose 1,6-bisphosphate. Reaction R01068 (fbaA, LDL76_13050), as in step 4 of module M00001.
8) D-Fructose 1,6-bisphosphate => D-Fructose 6-phosphate. D-Fructose 1,6-bisphosphate + H2O <=> D-Fructose 6-phosphate + Orthophosphate (R00762, EC 3.1.3.11). Catalysed by fructose-1,6-bisphosphatase I: fbp (LDL76_04135).

## Pyruvate oxidation, pyruvate => acetyl-CoA (module M00307, complete in this genome)
1) Pyruvate + Thiamin diphosphate => 2-(alpha-Hydroxyethyl)thiamine diphosphate. Pyruvate + Thiamin diphosphate <=> 2-(alpha-Hydroxyethyl)thiamine diphosphate + CO2 (R00014, EC 1.2.4.1). Catalysed by pyruvate dehydrogenase E1 component subunit alpha: pdhA (LDL76_02790); pyruvate dehydrogenase E1 component subunit beta: LDL76_08180; pyruvate dehydrogenase E1 component: aceE (LDL76_04510).
2) 2-(alpha-Hydroxyethyl)thiamine diphosphate + Enzyme N6-(lipoyl)lysine <=> [Dihydrolipoyllysine-residue acetyltransferase] S-acetyldihydrolipoyllysine + Thiamin diphosphate (R03270, EC 1.2.4.1). Catalysed by pyruvate dehydrogenase E1 component subunit alpha: pdhA; pyruvate dehydrogenase E1 component subunit beta: LDL76_08180; pyruvate dehydrogenase E1 component: aceE.
3) [Dihydrolipoyllysine-residue acetyltransferase] S-acetyldihydrolipoyllysine <=> Acetyl-CoA + Enzyme N6-(dihydrolipoyl)lysine. Acetyl-CoA + Enzyme N6-(dihydrolipoyl)lysine <=> CoA + [Dihydrolipoyllysine-residue acetyltransferase] S-acetyldihydrolipoyllysine (R02569, EC 2.3.1.12). Catalysed by pyruvate dehydrogenase E2 component (dihydrolipoyllysine-residue acetyltransferase): LDL76_02785, LDL76_04505.
- Alternative to steps 1-3: Pyruvate => Acetyl-CoA. Pyruvate + CoA + NAD+ <=> Acetyl-CoA + CO2 + NADH + H+ (R00209, EC 1.2.1.104). Catalysed by pyruvate dehydrogenase E1 component subunit alpha: pdhA; pyruvate dehydrogenase E1 component subunit beta: LDL76_08180; pyruvate dehydrogenase E1 component: aceE; dihydrolipoyl dehydrogenase: lpdA (LDL76_04500), lpdA (LDL76_07675), lpdA (LDL76_11535), lpdA (LDL76_11870); pyruvate dehydrogenase E2 component (dihydrolipoyllysine-residue acetyltransferase): LDL76_02785, LDL76_04505.
4) Enzyme N6-(dihydrolipoyl)lysine <=> Enzyme N6-(lipoyl)lysine. Enzyme N6-(dihydrolipoyl)lysine + NAD+ <=> Enzyme N6-(lipoyl)lysine + NADH + H+ (R07618, EC 1.8.1.4). Catalysed by dihydrolipoyl dehydrogenase: lpdA.

## Further reactions
- alpha-D-Glucose <=> beta-D-Glucose (R01602, EC 5.1.3.3). Catalysed by aldose 1-epimerase: LDL76_16625.
- beta-D-Glucose => beta-D-Glucose 6-phosphate. ATP + beta-D-Glucose <=> ADP + beta-D-Glucose 6-phosphate (R01600, EC 2.7.1.2). Catalysed by glucokinase: glk; glucokinase: LDL76_09555.
- alpha-D-Glucose 6-phosphate <=> beta-D-Glucose 6-phosphate (R02739, EC 5.3.1.9). Catalysed by glucose-6-phosphate isomerase: pgi.
- alpha-D-Glucose 6-phosphate <=> beta-D-Fructose 6-phosphate (R02740, EC 5.3.1.9). Catalysed by glucose-6-phosphate isomerase: pgi.
- Pyruvate <=> Phosphoenolpyruvate. ATP + Pyruvate + H2O <=> AMP + Phosphoenolpyruvate + Orthophosphate (R00199, EC 2.7.9.2). Catalysed by pyruvate, water dikinase: ppsA (LDL76_02010).
- Acetate => Acetyl-CoA. ATP + Acetate + CoA <=> AMP + Diphosphate + Acetyl-CoA (R00235, EC 6.2.1.1). Catalysed by acetyl-CoA synthetase: acs (LDL76_12260).
- Acetaldehyde <=> Acetate. Acetaldehyde + NAD+ + H2O <=> Acetate + NADH + H+ (R00710, EC 1.2.1.3). Catalysed by aldehyde dehydrogenase (NAD+): LDL76_00215.
- Acetaldehyde <=> Acetate. Acetaldehyde + NADP+ + H2O <=> Acetate + NADPH + H+ (R00711, EC 1.2.1.-). Catalysed by aldehyde dehydrogenase: LDL76_08240.
- Ethanol <=> Acetaldehyde. Ethanol + NADP+ <=> Acetaldehyde + NADPH + H+ (R00746, EC 1.1.1.2). Catalysed by alcohol dehydrogenase (NADP+): LDL76_11840; alcohol dehydrogenase (NADP+): LDL76_17160.
- D-Glucose 1-phosphate => alpha-D-Glucose. D-Glucose 1-phosphate + H2O <=> alpha-D-Glucose + Orthophosphate (R00947, EC 3.1.3.10). Catalysed by glucose-1-phosphatase: LDL76_17370.
- D-Glucose 1-phosphate <=> alpha-D-Glucose 6-phosphate (R00959, EC 5.4.2.2). Catalysed by phosphoglucomutase: LDL76_11785.

## Compounds on the reference map, across all species
Pyruvate; Acetyl-CoA; D-Glucose; Acetate; Oxaloacetate; Thiamin diphosphate; Phosphoenolpyruvate; Acetaldehyde; D-Fructose 6-phosphate; D-Glucose 1-phosphate; Glycerone phosphate; D-Glyceraldehyde 3-phosphate; (S)-Lactate; 3-Phospho-D-glycerate; beta-D-Glucose; 3-Phospho-D-glyceroyl phosphate; alpha-D-Glucose; D-Fructose 1,6-bisphosphate; Ethanol; 2-Phospho-D-glycerate; alpha-D-Glucose 6-phosphate; 2,3-Bisphospho-D-glycerate; beta-D-Glucose 6-phosphate; Salicin; 2-(alpha-Hydroxyethyl)thiamine diphosphate; Arbutin; Arbutin 6-phosphate; Salicin 6-phosphate; Enzyme N6-(lipoyl)lysine; Enzyme N6-(dihydrolipoyl)lysine; [Dihydrolipoyllysine-residue acetyltransferase] S-acetyldihydrolipoyllysine

## Modules complete in this genome
- Glycolysis, core module involving three-carbon compounds (M00002)
- Gluconeogenesis, oxaloacetate => fructose-6P (M00003)
- Glycolysis (Embden-Meyerhof pathway), glucose => pyruvate (M00001)
- Pyruvate oxidation, pyruvate => acetyl-CoA (M00307)

## Related pathways
- Citrate cycle (TCA cycle); Pentose phosphate pathway; Starch and sucrose metabolism; Pyruvate metabolism; Propanoate metabolism; Carbon fixation by Calvin cycle
